Organism: Setaria italica
Source: MapMan bin assignment (PLAZA 5.0)

Genes assigned to this bin (1):
- Seita.9G265900

MapMan bin: Protein modification > phosphorylation > protein kinase (BUD32)
Identifier: 18.4.9
Parent bin: Protein modification > phosphorylation
